# Terpenoid backbone biosynthesis - Halomicrobium mukohataei
KEGG pathway hmu00900
Organism: Halomicrobium mukohataei (Prokaryotes > Archaea > Methanobacteriota > Halomicrobium)
Projected from a reference pathway through KEGG orthologs, so not all of it need apply to this organism.
Class: Metabolism > Metabolism of terpenoids and polyketides

Terpenoids, also known as isoprenoids, are a large class of natural products consisting of isoprene (C5) units. There are two biosynthetic pathways, the mevalonate pathway and the non-mevalonate pathway or the MEP/DOXP pathway, for the terpenoid building blocks: isopentenyl diphosphate (IPP) and dimethylallyl diphosphate (DMAPP). The action of prenyltransferases then generates higher-order building blocks: geranyl diphosphate (GPP), farsenyl diphosphate (FPP), and geranylgeranyl diphosphate (GGPP), which are the precursors of monoterpenoids (C10), sesquiterpenoids (C15), and diterpenoids (C20), respectively. Condensation of these building blocks gives rise to the precursors of sterols (C30) and carotenoids (C40). The MEP/DOXP pathway is absent in higher animals and fungi, but in green plants the MEP/DOXP and mevalonate pathways co-exist in separate cellular compartments. The MEP/DOXP pathway, operating in the plastids, is responsible for the formation of essential oil monoterpenes and linalyl acetate, some sesquiterpenes, diterpenes, and carotenoids and phytol. The mevalonate pathway, operating in the cytosol, gives rise to triterpenes, sterols, and most sesquiterpenes.

[C5 isoprenoid biosynthesis, mevalonate pathway, archaea (module M00849, complete in this genome)]
1. Acetyl-CoA <=> Acetoacetyl-CoA. 2 Acetyl-CoA <=> CoA + Acetoacetyl-CoA (R00238, EC 2.3.1.9). Catalysed by acetyl-CoA C-acetyltransferase: Hmuk_2810, Hmuk_2284.
2. Acetoacetyl-CoA + Acetyl-CoA => (S)-3-Hydroxy-3-methylglutaryl-CoA. (S)-3-Hydroxy-3-methylglutaryl-CoA + CoA <=> Acetyl-CoA + H2O + Acetoacetyl-CoA (R01978, EC 2.3.3.10). Catalysed by hydroxymethylglutaryl-CoA synthase: Hmuk_1739.
3. (S)-3-Hydroxy-3-methylglutaryl-CoA => (R)-Mevalonate. (R)-Mevalonate + CoA + 2 NADP+ <=> (S)-3-Hydroxy-3-methylglutaryl-CoA + 2 NADPH + 2 H+ (R02082, EC 1.1.1.34). Catalysed by hydroxymethylglutaryl-CoA reductase (NADPH): Hmuk_1499.
4. (R)-Mevalonate => (R)-5-Phosphomevalonate. ATP + (R)-Mevalonate <=> ADP + (R)-5-Phosphomevalonate (R02245, EC 2.7.1.36). Catalysed by mevalonate kinase: Hmuk_2604.
5. (R)-5-Phosphomevalonate => trans-Anhydromevalonate 5-phosphate. Reaction R12894. No gene is listed for this step.
6. trans-Anhydromevalonate 5-phosphate => Isopentenyl phosphate. Reaction R12895. No gene is listed for this step.
* Alternative to steps 5-6: (R)-5-Phosphomevalonate => Isopentenyl phosphate. (R)-5-Phosphomevalonate + ATP <=> Isopentenyl phosphate + ADP + Orthophosphate + CO2 (R10561, EC 4.1.1.99). Catalysed by phosphomevalonate decarboxylase: Hmuk_2128.
7. From the product of step 3: (R)-Mevalonate => (R)-Mevalonate 3-phosphate. Reaction R10779. No gene is listed for this step.
8. (R)-Mevalonate 3-phosphate => (R)-Mevalonate 3,5-bisphosphate. Reaction R10780. No gene is listed for this step.
9. (R)-Mevalonate 3,5-bisphosphate => Isopentenyl phosphate. Reaction R10781. No gene is listed for this step.
10. Isopentenyl phosphate => Isopentenyl diphosphate. ATP + Isopentenyl phosphate <=> ADP + Isopentenyl diphosphate (R10093, EC 2.7.4.26). Catalysed by isopentenyl phosphate kinase: Hmuk_2605.
11. Isopentenyl diphosphate <=> Dimethylallyl diphosphate (R01123, EC 5.3.3.2). Catalysed by isopentenyl-diphosphate Delta-isomerase: Hmuk_1568.

[C10-C20 isoprenoid biosynthesis, bacteria (module M00364, complete in this genome)]
1. Dimethylallyl diphosphate + Isopentenyl diphosphate => Geranyl diphosphate. Dimethylallyl diphosphate + Isopentenyl diphosphate <=> Diphosphate + Geranyl diphosphate (R01658, EC 2.5.1.1). Catalysed by geranylgeranyl diphosphate synthase, type I: Hmuk_2608, Hmuk_1268.
2. Geranyl diphosphate + Isopentenyl diphosphate => trans,trans-Farnesyl diphosphate. Geranyl diphosphate + Isopentenyl diphosphate <=> Diphosphate + trans,trans-Farnesyl diphosphate (R02003, EC 2.5.1.10). Catalysed by geranylgeranyl diphosphate synthase, type I: Hmuk_2608, Hmuk_1268.
3. trans,trans-Farnesyl diphosphate + Isopentenyl diphosphate => Geranylgeranyl diphosphate. trans,trans-Farnesyl diphosphate + Isopentenyl diphosphate <=> Diphosphate + Geranylgeranyl diphosphate (R02061, EC 2.5.1.29). Catalysed by geranylgeranyl diphosphate synthase, type I: Hmuk_2608, Hmuk_1268.

[Further reactions]
* trans,trans-Farnesyl diphosphate => di-trans,poly-cis-Undecaprenyl diphosphate. trans,trans-Farnesyl diphosphate + 8 Isopentenyl diphosphate <=> di-trans,poly-cis-Undecaprenyl diphosphate + 8 Diphosphate (R06447, EC 2.5.1.31). Catalysed by undecaprenyl diphosphate synthase: Hmuk_1547.
* Geranylgeranyl diphosphate => tritrans,heptacis-Undecaprenyl diphosphate. Geranylgeranyl diphosphate + 7 Isopentenyl diphosphate <=> 7 Diphosphate + tritrans,heptacis-Undecaprenyl diphosphate (R09730, EC 2.5.1.89). Catalysed by tritrans,polycis-undecaprenyl-diphosphate synthase [geranylgeranyl-diphosphate specific]: Hmuk_1548.

[Compounds on the reference map, across all species]
Pyruvate; Acetyl-CoA; D-Glyceraldehyde 3-phosphate; Isopentenyl diphosphate; Dimethylallyl diphosphate; Acetoacetyl-CoA; Geranyl diphosphate; Geranylgeranyl diphosphate; (S)-3-Hydroxy-3-methylglutaryl-CoA; (R)-Mevalonate; trans,trans-Farnesyl diphosphate; Dolichyl diphosphate; (R)-5-Phosphomevalonate; (2E,6E)-Farnesol; (R)-5-Diphosphomevalonate; all-trans-Hexaprenyl diphosphate; cis-1,4-Polyisoprene; 2-trans,6-trans-Farnesal; all-trans-Nonaprenyl diphosphate; all-trans-Octaprenyl diphosphate; all-trans-Heptaprenyl diphosphate; Protein C-terminal S-farnesyl-L-cysteine; di-trans,poly-cis-Undecaprenyl diphosphate; Protein C-terminal S-farnesyl-L-cysteine methyl ester; Phytyl diphosphate; ditrans,polycis-Polyprenyl diphosphate; 2-C-Methyl-D-erythritol 4-phosphate; 4-(Cytidine 5'-diphospho)-2-C-methyl-D-erythritol; 2-Phospho-4-(cytidine 5'-diphospho)-2-C-methyl-D-erythritol; 1-Deoxy-D-xylulose 5-phosphate; 2-C-Methyl-D-erythritol 2,4-cyclodiphosphate; 1-Hydroxy-2-methyl-2-butenyl 4-diphosphate; Isoprene; 2-cis,6-trans-Farnesyl diphosphate; all-trans-Decaprenyl diphosphate; trans,octacis-Decaprenyl diphosphate; Farnesylcysteine; 2-cis,6-cis-Farnesyl diphosphate; tritrans,heptacis-Undecaprenyl diphosphate; trans,polycis-Polyprenyl diphosphate; S-Farnesyl protein; trans,trans-Farnesyl phosphate

[Modules complete in this genome]
* C10-C20 isoprenoid biosynthesis, bacteria (M00364)
* C10-C20 isoprenoid biosynthesis, archaea (M00365)
* C5 isoprenoid biosynthesis, mevalonate pathway, archaea (M00849)
